A KEGG organism pathway
Organism: Malassezia japonica (Eukaryotes > Fungi > Basidiomycetes > Malasseziomycetes)
Genes are placed on KEGG's reference pathway by orthology. The organism may not use every step.
Only part of this genome's gene assignments is listed here.

Genes
- MJAP1_002201 (85225852): glycogen synthase kinase 3 beta [K03083; EC 2.7.11.26]
- CDC42 (85223924): cell division control protein 42 [K04393]
- TOR1 (85227864): serine/threonine-protein kinase mTOR [K07203; EC 2.7.11.1]

The pathway described above: Integrin signaling - Malassezia japonica
KEGG pathway mjp04518
